One subsystem of EMBL GEMs Pontibacillus halophilus JSM 076056 DSM 19796, a genome-scale metabolic model of Pontibacillus halophilus JSM 076056 DSM 19796: 69 reactions and 65 genes.
The model file names no subsystems; reactions are grouped by the subsystem or pathway that their identifiers have in BiGG, VMH, KEGG or MetaCyc, so a group may be only a fragment of its pathway.

1. 2-dehydro-D-gluconate reductase (NADH)
   H+ + NADH + 2-Dehydro-D-gluconate => D-Gluconate + NAD+  (cytosol)
   Genes: WP_026801358.1

2. 5-dehydro-D-gluconate reductase, EC 1.1.1.69
   5-Dehydro-D-gluconate + H+ + NADPH <=> D-Gluconate + NADP+  (cytosol)
   Genes: WP_026800863.1

3. 2-dehydro-D-gluconate reductase (NADPH), EC 1.1.1.215
   H+ + NADPH + 2-Dehydro-D-gluconate => D-Gluconate + NADP+  (cytosol)
   Genes: WP_026801358.1

4. Alcohol dehydrogenase (butanol), EC 1.1.1, 1.1.1.-
   NAD+ + Butanol <=> Butanal + H+ + NADH  (cytosol)

5. Aldehyde dehydrogenase (butanal, NAD)
   Butanal + H2O + NAD+ => Butyrate (n-C4:0) + 2 H+ + NADH  (cytosol)
   Genes: WP_026801273.1

6. N-acetyl-D-mannosamine kinase, EC 2.7.1.60
   N-Acetyl-D-mannosamine + ATP => N-Acetyl-D-mannosamine 6-phosphate + ADP + H+  (cytosol)
   Genes: WP_026799999.1

7. N-acetylmannosamine 6-phosphate epimerase, EC 5.1.3.9
   N-Acetyl-D-mannosamine 6-phosphate <=> N-Acetyl-D-glucosamine 6-phosphate  (cytosol)

8. N-acetylglucosamine-6-phosphate deacetylase, EC 3.5.1.25
   N-Acetyl-D-glucosamine 6-phosphate + H2O => Acetate + D-Glucosamine 6-phosphate  (cytosol)
   Genes: WP_026800753.1

9. Glucosamine-6-phosphate deaminase, EC 3.5.99.6
   D-Glucosamine 6-phosphate + H2O => D-Fructose 6-phosphate + Ammonium  (cytosol)
   Genes: WP_026800550.1

10. Mannose-6-phosphate isomerase, EC 5.3.1.8
   D-Mannose 6-phosphate <=> D-Fructose 6-phosphate  (cytosol)
   Genes: WP_026798981.1

11. L-fucose isomerase, EC 5.3.1.3
   D Arabinose <=> D-Ribulose  (cytosol)
   Genes: WP_026799855.1

12. Arginine deiminase, EC 3.5.3.6
   L-Arginine + H2O => L-Citrulline + Ammonium  (cytosol)
   Genes: WP_026799305.1

13. 6-phospho-beta-glucosidase
   H2O + 6pgg c => D-Glucose 6-phosphate + D-Glucose  (cytosol)
   Genes: WP_026798914.1

14. Phosphoglucomutase, EC 5.4.2.5
   D-Glucose 1-phosphate <=> D-Glucose 6-phosphate  (cytosol)
   Genes: WP_026801286.1

15. 3,5-cyclic-nucleotide phosphodiesterase
   H2O + Cyclic diguanosine monophosphate => H+ + 5-Phosphoguanylyl(3->5)guanosine  (cytosol)
   Genes: WP_026798877.1 or WP_026799117.1 or WP_026799242.1 or WP_026799326.1 or WP_026800096.1 or WP_026801344.1 or WP_026801747.1 or WP_051239709.1 or WP_051239732.1 or WP_051239917.1

16. Deoxyribokinase, EC 2.7.1.15
   ATP + Deoxyribose => 2-Deoxy-D-ribose 5-phosphate + ADP + H+  (cytosol)
   Genes: WP_026801200.1

17. Deoxyribose-phosphate aldolase, EC 4.1.2.4
   2-Deoxy-D-ribose 5-phosphate => Acetaldehyde + Glyceraldehyde 3-phosphate  (cytosol)
   Genes: WP_026802155.1

18. Aldehyde dehydrogenase (acetaldehyde, NAD), EC 1.2.1.5
   Acetaldehyde + H2O + NAD+ => Acetate + 2 H+ + NADH  (cytosol)
   Genes: WP_026800912.1 or WP_026801273.1 or WP_036770016.1

19. Tagatose-bisphosphate aldolase, EC 4.1.2.40
   D-Tagatose 1,6-biphosphate <=> Dihydroxyacetone phosphate + Glyceraldehyde 3-phosphate  (cytosol)

20. Alkaline phosphatase, EC 3.1.3.2
   Dihydroxyacetone phosphate + H2O => Dihydroxyacetone + Phosphate  (cytosol)
   Genes: WP_051240117.1

21. Phosphopentomutase 2 (deoxyribose), EC 5.4.2.7
   2-Deoxy-D-ribose 1-phosphate <=> 2-Deoxy-D-ribose 5-phosphate  (cytosol)
   Genes: WP_026799589.1

22. Beta-fructofuranosidase, EC 3.2.1.26
   H2O + Sucrose 6-phosphate => D-Fructose + D-Glucose 6-phosphate  (cytosol)
   Genes: WP_081658143.1 or WP_081658195.1

23. Hexokinase (D-fructose:ATP), EC 2.7.1.4
   ATP + D-Fructose => ADP + D-Fructose 6-phosphate + H+  (cytosol)
   Genes: WP_026799107.1

24. Fructose-1-phosphate kinase, EC 2.7.1.56
   ATP + D-Fructose 1-phosphate => ADP + D-Fructose 1,6-bisphosphate + H+  (cytosol)
   Genes: WP_026799947.1

25. A-galactosidase (melibiose), EC 3.2.1.22
   H2O + Melibiose => D-Galactose + D-Glucose  (cytosol)
   Genes: WP_026798910.1 or WP_026800169.1 or WP_026800611.1 or WP_081658313.1

26. Galactokinase, EC 2.7.1.6
   ATP + D-Galactose <=> ADP + Alpha-D-Galactose 1-phosphate + H+  (cytosol)
   Genes: WP_026800612.1

27. Glycerol kinase, EC 2.7.1.30
   ATP + Glycerol => ADP + Glycerol 3-phosphate + H+  (cytosol)
   Genes: WP_026799992.1

28. Glucuronate isomerase (D-glucuronate), EC 5.3.1.12
   D-Glucuronate <=> D-Fructuronate  (cytosol)
   Genes: WP_036770520.1

29. Mannonate oxidoreductase, EC 1.1.1.57
   D-Mannonate + NAD+ <=> D-Fructuronate + H+ + NADH  (cytosol)

30. Glucuronate isomerase (D-galacturonate), EC 5.3.1.12
   D-Galacturonate <=> D-Tagaturonate  (cytosol)
   Genes: WP_036770520.1

31. Hydroxypyruvate reductase (NADH), EC 1.1.1.81
   H+ + Hydroxypyruvate + NADH => (R)-Glycerate + NAD+  (cytosol)
   Genes: WP_026801358.1

32. Hydroxypyruvate reductase (NADPH), EC 1.1.1.81
   H+ + Hydroxypyruvate + NADPH => (R)-Glycerate + NADP+  (cytosol)
   Genes: WP_026801358.1

33. Ketoinositol reductase
   Myo-Inositol + NADP+ <=> H+ + NADPH + 2-Inosose  (cytosol)
   Genes: WP_026800589.1

34. B-galactosidase, EC 3.2.1.23
   H2O + Lactose => D-Galactose + D-Glucose  (cytosol)
   Genes: WP_026798907.1

35. Lactaldehyde dehydrogenase, EC 1.2.1.22
   H2O + L-Lactaldehyde + NAD+ => 2 H+ + L-Lactate + NADH  (cytosol)
   Genes: WP_026799254.1 or WP_026801273.1

36. Lacaldehyde reductase (S-propane-1,2-diol forming), EC 1.1.1.77
   H+ + L-Lactaldehyde + NADH <=> (S)-Propane-1,2-diol + NAD+  (cytosol)
   Genes: WP_036770016.1

37. Maltodextrin glucosidase (maltoheptaose), EC 3.2.1.20
   H2O + Maltoheptaose => D-Glucose + Maltohexaose  (cytosol)
   Genes: WP_026800169.1 or WP_026800727.1 or WP_026800731.1 or WP_081658313.1

38. Maltodextrin glucosidase (maltohexaose), EC 3.2.1.20
   H2O + Maltohexaose => D-Glucose + Maltopentaose  (cytosol)
   Genes: WP_026800169.1 or WP_026800727.1 or WP_026800731.1 or WP_081658313.1

39. Maltodextrin glucosidase (maltopentaose), EC 3.2.1.74
   H2O + Maltopentaose => D-Glucose + Maltotetraose  (cytosol)
   Genes: WP_026800169.1 or WP_026800727.1 or WP_026800731.1 or WP_081658313.1

40. Maltodextrin glucosidase (maltotetraose)
   H2O + Maltotetraose => D-Glucose + Maltotriose  (cytosol)
   Genes: WP_026800169.1 or WP_026800727.1 or WP_026800731.1 or WP_081658313.1

41. Maltodextrin glucosidase (maltotriose), EC 3.2.1.20
   H2O + Maltotriose => D-Glucose + Maltose  (cytosol)
   Genes: WP_026800169.1 or WP_026800727.1 or WP_026800731.1 or WP_081658313.1

42. Methylmalonyl-CoA decarboxylase, EC 4.1.1.9
   H+ + (S)-Methylmalonyl-CoA => CO2 + Propanoyl-CoA  (cytosol)

43. 2-methylcitrate synthase, EC 2.3.3.5
   H2O + Oxaloacetate + Propanoyl-CoA => 2-Methylcitrate + CoA + H+  (cytosol)
   Genes: WP_026800770.1

44. 2-methylcitrate dehydratase, EC 4.2.1.79
   2-Methylcitrate => Cis-2-Methylaconitate + H2O  (cytosol)
   Genes: WP_026800771.1

45. 2-methylisocitrate dehydratase, EC 4.2.1.99
   Cis-2-Methylaconitate + H2O <=> Methylisocitrate  (cytosol)

46. Methylisocitrate lyase, EC 4.1.3.30
   Methylisocitrate <=> Pyruvate + Succinate  (cytosol)
   Genes: WP_026800772.1

47. 3-oxoacid CoA-transferase (Succinyl-CoA: 3-methylbutanoate)
   Succinyl-CoA + 3-Methylbutanoic acid <=> Succinate + Isovaleryl-CoA  (cytosol)

48. 4-methyl-2-oxopentaoate dehydrogenase (ferredoxin)
   4-Methyl-2-oxopentanoate + CoA + Ferredoxin (oxidized form 4:2) <=> CO2 + H+ + Isovaleryl-CoA + Ferredoxin (reduced form 4:2)  (cytosol)

49. Pyruvate synthase
   2-Oxobutanoate + CoA + Ferredoxin (oxidized form 4:2) <=> CO2 + H+ + Propanoyl-CoA + Ferredoxin (reduced form 4:2)  (cytosol)

50. 3-methyl-2-oxopentanoate dehydrogenase (ferredoxin)
   (S)-3-Methyl-2-oxopentanoate + CoA + Ferredoxin (oxidized form 4:2) <=> CO2 + H+ + 2-Methylbutanoyl-CoA + Ferredoxin (reduced form 4:2)  (cytosol)

51. Phosphate acetyltransferase, EC 2.3.1.8
   Phosphate + Propanoyl-CoA => CoA + Propanoyl phosphate  (cytosol)
   Genes: WP_026799057.1

52. Propionate kinase, EC 2.7.2.15
   ADP + Propanoyl phosphate <=> ATP + Propionate (n-C3:0)  (cytosol)
   Genes: WP_026801918.1

53. Acetate-CoA ligase (ADP-forming), EC 6.2.1.13
   ATP + CoA + Propionate (n-C3:0) => ADP + Phosphate + Propanoyl-CoA  (cytosol)
   Genes: WP_026799306.1

54. D-mannonate hydrolyase, EC 4.2.1.8
   D-Mannonate => 2-Dehydro-3-deoxy-D-gluconate + H2O  (cytosol)
   Genes: WP_026801621.1

55. 2-dehydro-3-deoxygluconokinase, EC 2.7.1.45
   2-Dehydro-3-deoxy-D-gluconate + ATP => 2-Dehydro-3-deoxy-D-gluconate 6-phosphate + ADP + H+  (cytosol)
   Genes: WP_026801624.1

56. Phosphofructokinase, EC 2.7.1.56
   ATP + D-Tagatose 6-phosphate => ADP + H+ + D-Tagatose 1,6-biphosphate  (cytosol)
   Genes: WP_026800518.1 or WP_026801941.1

57. Phosphoglycolate phosphatase, EC 3.1.3.18
   2-Phosphoglycolate + H2O => Glycolate + Phosphate  (cytosol)
   Genes: WP_026799996.1 or WP_026800325.1

58. Phosphomannomutase, EC 5.4.2.8
   D-Mannose 1-phosphate <=> D-Mannose 6-phosphate  (cytosol)
   Genes: WP_026799099.1

59. Mannose 6-phosphate phosphatase
   H2O + D-Mannose 6-phosphate => D-Mannose + Phosphate  (cytosol)
   Genes: WP_026801355.1

60. Hexokinase (D-mannose:ATP), EC 2.7.1.7
   ATP + D-Mannose => ADP + H+ + D-Mannose 6-phosphate  (cytosol)

61. Phosphopentomutase, EC 5.4.2, 5.4.2.2, 5.4.2.7
   Alpha-D-Ribose 1-phosphate <=> Alpha-D-Ribose 5-phosphate  (cytosol)
   Genes: WP_026799589.1

62. Ribokinase, EC 2.7.1.15
   ATP + D-Ribose => ADP + H+ + Alpha-D-Ribose 5-phosphate  (cytosol)
   Genes: WP_026801200.1

63. Sucrose hydrolyzing enzyme, EC 3.2.1.48
   H2O + Sucrose => D-Fructose + D-Glucose  (cytosol)
   Genes: WP_026800731.1 or WP_081658195.1

64. Trehalose-6-phosphate hydrolase, EC 3.2.1.93
   H2O + Alpha,alpha'-Trehalose 6-phosphate => D-Glucose 6-phosphate + D-Glucose  (cytosol)
   Genes: WP_026799962.1

65. UDPglucose 4-epimerase, EC 5.1.3.2
   UDPglucose <=> UDPgalactose  (cytosol)
   Genes: WP_026798980.1 or WP_026799618.1 or WP_026800413.1 or WP_026800415.1 or WP_026800613.1 or WP_026801605.1

66. Xylose isomerase, EC 5.3.1.5
   D-Xylose <=> D-Xylulose  (cytosol)

67. Xylulokinase, EC 2.7.1.17
   ATP + D-Xylulose => ADP + H+ + D-Xylulose 5-phosphate  (cytosol)

68. Formyl-CoA Transferase, EC 2.8.3.16
   Formyl-CoA + Oxalate <=> Formate + Oxalyl-CoA  (cytosol)
   Genes: WP_026800595.1

69. Oxalyl-CoA decarboxylase, EC 4.1.1.8
   H+ + Oxalyl-CoA => CO2 + Formyl-CoA  (cytosol)

Genes: WP_026801358.1, WP_026800863.1, WP_026799306.1, WP_026800753.1, WP_026800912.1, WP_026801273.1, WP_036770016.1, WP_051240117.1, WP_026799999.1, WP_026799855.1, WP_026799305.1, WP_026798914.1, WP_026798877.1, WP_026799117.1, WP_026799242.1, WP_026799326.1, WP_026800096.1, WP_026801344.1, WP_026801747.1, WP_051239709.1, WP_051239732.1, WP_051239917.1, WP_026801624.1, WP_026801200.1, WP_026802155.1, WP_081658143.1, WP_081658195.1, WP_026800595.1, WP_026799947.1, WP_026800550.1, WP_026800612.1, WP_026798910.1, WP_026800169.1, WP_026800611.1, WP_081658313.1, WP_026799992.1, WP_036770520.1, WP_026799107.1, WP_026800589.1, WP_026798907.1, WP_026799254.1, WP_026798981.1, WP_026800771.1, WP_026800772.1, WP_026800770.1, WP_026800727.1, WP_026800731.1, WP_026801355.1, WP_026801621.1, WP_026800518.1, WP_026801941.1, WP_026799996.1, WP_026800325.1, WP_026801286.1, WP_026799099.1, WP_026801918.1, WP_026799589.1, WP_026799057.1, WP_026799962.1, WP_026798980.1, WP_026799618.1, WP_026800413.1, WP_026800415.1, WP_026800613.1, WP_026801605.1

Subsystem: Alternate Carbon Metabolism